NAD(+) biosynthesis in Costertonia aggregata

Class: Cofactor biosynthesis. Proteins placed by automatic annotation (unreviewed entries).

Sub-pathway: quinolinate from L-kynurenine
Step 1 of 3: kynurenine 3-monooxygenase (EC 1.14.13.9). Genes: kmo (HYG79_02750, A0A7H9ALZ8)
  L-kynurenine + NADPH + O2 + H(+) = 3-hydroxy-L-kynurenine + NADP(+) + H2O [RHEA:20545]
Step 2 of 3: kynureninase (EC 3.7.1.3). Genes: kynU (HYG79_02790, A0A7H9ALQ7)
  3-hydroxy-L-kynurenine + H2O = 3-hydroxyanthranilate + L-alanine + H(+) [RHEA:25143]
  L-kynurenine + H2O = anthranilate + L-alanine + H(+) [RHEA:16813]
Step 3 of 3: 3-hydroxyanthranilate 3,4-dioxygenase (EC 1.13.11.6). Genes: nbaC (HYG79_09255, A0A7H9AQ22)
  3-hydroxyanthranilate + O2 = (2Z,4Z)-2-amino-3-carboxymuconate 6-semialdehyde [RHEA:17953]

Sub-pathway: nicotinate D-ribonucleotide from quinolinate
Step 1 of 1: nicotinate-nucleotide diphosphorylase (carboxylating) (EC 2.4.2.19). Genes: nadC (HYG79_00545, A0A7H9AK51)
  nicotinate beta-D-ribonucleotide + CO2 + diphosphate = quinolinate + 5-phospho-alpha-D-ribose 1-diphosphate + 2 H(+) [RHEA:12733]

Sub-pathway: deamido-NAD(+) from nicotinate D-ribonucleotide
Step 1 of 1: nicotinate-nucleotide adenylyltransferase (EC 2.7.7.18). Genes: nadD (HYG79_07130, A0A7H9ANT6)
  nicotinate beta-D-ribonucleotide + ATP + H(+) = deamido-NAD(+) + diphosphate [RHEA:22860]

Sub-pathway: NAD(+) from deamido-NAD(+) (ammonia route)
Step 1 of 1: NAD(+) synthase (EC 6.3.1.5). Genes: nadE (HYG79_03300, A0A7H9ALS5)
  deamido-NAD(+) + NH4(+) + ATP = AMP + diphosphate + NAD(+) + H(+) [RHEA:21188]
